Glyoxylate Metabolism in Virgibacillus dokdonensis Marseille P2545
Subsystem of EMBL GEMs Virgibacillus dokdonensis Marseille P2545, a genome-scale metabolic model of Virgibacillus dokdonensis Marseille P2545. It holds 3 reactions and 2 genes.
The model file names no subsystems; reactions are grouped by the subsystem or pathway that their identifiers have in BiGG, VMH, KEGG or MetaCyc, so a group may be only a fragment of its pathway.

reaction | equation | compartment | EC | gene rule | PMID
GLYCK: Glycerate kinase | ATP + (R)-Glycerate => 3-Phospho-D-glycerate + ADP + H+ | cytosol | 2.7.1.31 | WP_077705998.1 | -
GLYCLTDx: Glycolate dehydrogenase (NAD) | Glyoxylate + H+ + NADH => Glycolate + NAD+ | cytosol | 1.1.1.79 | WP_077703179.1 | -
GLYCLTDy: Glycolate dehydrogenase (NADP) | Glyoxylate + H+ + NADPH => Glycolate + NADP+ | cytosol | 1.1.1.79 | WP_077703179.1 | -